Atrazine degradation - Methylorubrum populi
KEGG pathway mpo00791
Organism: Methylorubrum populi (Prokaryotes > Bacteria > Alphaproteobacteria > Methylorubrum)
Derived from the reference map by orthology, which does not show that the pathway is active here.
Class: Metabolism > Xenobiotics biodegradation and metabolism

Reactions
  Urea => CO2. Urea + H2O <=> CO2 + 2 Ammonia (R00131, EC 3.5.1.5). Catalysed by urease subunit alpha: Mpop_1136, Mpop_3205, Mpop_5114; urease subunit beta: Mpop_5113; urease subunit gamma: Mpop_5112; urease subunit gamma/beta: Mpop_1135, Mpop_3208.
  Urea => Urea-1-carboxylate. ATP + Urea + HCO3- <=> ADP + Orthophosphate + Urea-1-carboxylate (R00774, EC 6.3.4.6). Catalysed by urea/guanidine carboxylase: Mpop_3900.
  Urea-1-carboxylate => CO2. Urea-1-carboxylate + H2O <=> 2 CO2 + 2 Ammonia (R00005, EC 3.5.1.54). Catalysed by allophanate hydrolase: Mpop_3899.
  Urea => HCO3-. Urea + 2 H2O <=> HCO3- + 2 Ammonia (R13420, EC 3.5.1.5). Catalysed by urease subunit alpha: Mpop_1136, Mpop_3205, Mpop_5114; urease subunit beta: Mpop_5113; urease subunit gamma: Mpop_5112; urease subunit gamma/beta: Mpop_1135, Mpop_3208.
  1-Carboxybiuret => Urea-1,3-dicarboxylate. 1-Carboxybiuret + H2O <=> Urea-1,3-dicarboxylate + Ammonia (R12333, EC 3.5.1.131). Catalysed by 1-carboxybiuret hydrolase: Mpop_1125.
  Biuret => Urea-1-carboxylate. Biuret + H2O <=> Urea-1-carboxylate + Ammonia (R05563, EC 3.5.1.84). Catalysed by biuret amidohydrolase: Mpop_1111.
  ATP + Guanidine + HCO3- <=> ADP + Orthophosphate + Carboxyguanidine (R13626, EC 6.3.4.26). Catalysed by urea/guanidine carboxylase: Mpop_3900.
  Carboxyguanidine + H2O <=> Urea-1-carboxylate + Ammonia (R13628, EC 3.5.1.140). Catalysed by carboxyguanidine deiminase: Mpop_3902; carboxyguanidine deiminase: Mpop_3901.
  Triuret + H2O <=> 1-Carboxybiuret + Ammonia (R13636, EC 3.5.2.-). Catalysed by triuret hydrolase: Mpop_1123.
